Oribacterium_sp._NK2B42_[OrispNK2B42_FD]-draft (thh32/MiMiC2): sucrose degradation II (sucrose synthase)
Organism: Oribacterium sp. NK2B42
3 reactions and 1 gene.

1. ATP:D-fructose 6-phosphotransferase (rxn00547_c0), EC 2.7.1.4
   ATP + D-Fructose => H+ + ADP + D-fructose-6-phosphate  (cytosol)
   Genes: scaffold00009_19874_20722
   KEGG R00760; MetaNetX MNXR106668

2. ATP:D-fructose 6-phosphotransferase (rxn15081_c0), EC 2.7.1.4
   ATP + D-Fructose => H+ + ADP + 6-O-phosphonato-beta-D-fructofuranose  (cytosol)
   Genes: scaffold00009_19874_20722

3. ATP:D-fructose 6-phosphotransferase (rxn15435_c0), EC 2.7.1.4
   ATP + FRUCTOSE => H+ + ADP + 6-O-phosphonato-beta-D-fructofuranose  (cytosol)
   Genes: scaffold00009_19874_20722